L-homocysteine biosynthesis in Xiphorhynchus elegans

Class: Amino-acid biosynthesis. Proteins placed by automatic annotation (unreviewed entries).

Sub-pathway: L-homocysteine from S-adenosyl-L-homocysteine
Step 1 of 1: adenosylhomocysteinase (EC 3.13.2.1). Genes: Ahcyb (XIPELE_R06569, A0A7L3P7Z6)
  S-adenosyl-L-homocysteine + H2O = L-homocysteine + adenosine [RHEA:21708]
